Atrazine degradation - Enterobacter chuandaensis
KEGG pathway echu00791
Organism: Enterobacter chuandaensis (Prokaryotes > Bacteria > Enterobacteria > Enterobacter)
The steps and any description are KEGG's general ones. This genome's genes are matched to them by orthology.
Only part of this genome's gene assignments is listed here.
Class: Metabolism > Xenobiotics biodegradation and metabolism

Reactions
* Urea => CO2. Urea + H2O <=> CO2 + 2 Ammonia (R00131, EC 3.5.1.5). Catalysed by urease subunit alpha: ureC (RQP59_20075).
* Urea => HCO3-. Urea + 2 H2O <=> HCO3- + 2 Ammonia (R13420, EC 3.5.1.5). Catalysed by urease subunit alpha: ureC.
